7,8-dihydroneopterin triphosphate biosynthesis in Cellulomonas fimi ATCC 484

Class: Cofactor biosynthesis. Proteins placed by automatic annotation (unreviewed entries).

Sub-pathway: 7,8-dihydroneopterin triphosphate from GTP
Step 1 of 1: GTP cyclohydrolase I (EC 3.5.4.16). Genes: folE (Celf_0560, F4GY32)
  GTP + H2O = 7,8-dihydroneopterin 3'-triphosphate + formate + H(+) [RHEA:17473]
